Biosynthesis of unsaturated fatty acids in Acidiphilium cryptum (strain JF-5)
Subsystem of Path2Models BMID000000141965, a genome-scale metabolic model of Acidiphilium cryptum (strain JF-5). It holds 6 reactions and 16 genes.
The model assigns no subsystems; reactions are grouped by the KEGG pathway of their KEGG reaction, so a group may be only a fragment of its pathway. Arrows are two-way because the pipeline did not curate directions.

reaction | equation | compartment | EC | gene rule | PMID
R07765 | H(+) + NADH(2-) + (2E)-Octadecenoyl-[acp] <=> Octadecanoyl-[acyl-carrier protein] + NAD(+) | intracellular | 1.3.1.93 | Acry_0830 or Acry_3029 or Acry_1009 | -
R07764 | H2O + (2E)-Octadecenoyl-[acp] <=> 3-Hydroxyoctadecanoyl-[acp] | intracellular | 4.2.1.134 | Acry_2447 | -
R07763 | H(+) + 3-Oxostearoyl-[acp] + NADPH <=> 3-Hydroxyoctadecanoyl-[acp] + NADP(+) | intracellular | 1.1.1.100 | Acry_1259 or Acry_1526 or Acry_1641 or Acry_1734 or Acry_1855 or Acry_1860 or Acry_2467 | -
R07759 | H(+) + 3-oxooctadecanoyl-CoA(4-) + NADPH <=> 3-hydroxyoctadecanoyl-CoA(4-) + NADP(+) | intracellular | 1.1.1.-, 1.1.1.211, 1.1.1.330 | Acry_1259 or Acry_1526 or Acry_1641 or Acry_1734 or Acry_1855 or Acry_1860 or Acry_2467 | -
R07762 | CO(2) + 3-Oxostearoyl-[acp] + holo-[acyl-carrier protein] <=> carboxyacetyl-[acyl-carrier protein] + palmitoyl-[acyl-carrier protein] | intracellular | 2.3.1.179, 2.3.1.199, 2.3.1.41 | Acry_1528 | -
Palmitoyl-CoA hydrolase | H2O + palmitoyl-CoA <=> H(+) + palmitate + CoA | intracellular | 3.1.2.2, 3.1.2.22 | Acry_1457 or Acry_0254 or Acry_0662 or Acry_1256 | -

Genes: Acry_0830, Acry_3029, Acry_1009, Acry_2447, Acry_1528, Acry_1259, Acry_1526, Acry_1641, Acry_1734, Acry_1855, Acry_1860, Acry_2467, Acry_1457, Acry_0254, Acry_0662, Acry_1256